Organism: Trypanosoma rangeli. Proteins placed by automatic annotation (unreviewed entries).

Sub-pathway: N-formimidoyl-L-glutamate from L-histidine
Step 1 of 3: histidine ammonia-lyase (EC 4.3.1.3). Genes: TraAM80_02066 (A0A3R7NPN5)
  L-histidine = trans-urocanate + NH4(+) [RHEA:21232]
Step 2 of 3: urocanate hydratase (EC 4.2.1.49). Genes: TraAM80_00214 (A0A422P4L7)
  4-imidazolone-5-propanoate = trans-urocanate + H2O [RHEA:13101]
Step 3 of 3: imidazolonepropionase (EC 3.5.2.7). Genes: TraAM80_05260 (A0A3R7MEJ9)
  4-imidazolone-5-propanoate + H2O = N-formimidoyl-L-glutamate [RHEA:23660]

Pathway: L-histidine degradation into L-glutamate (amino-acid degradation) in Trypanosoma rangeli.
